RNA polymerase - Aquisphaera giovannonii
KEGG pathway agv03020
Organism: Aquisphaera giovannonii (Prokaryotes > Bacteria > Planctomycetota > Aquisphaera)
Projected from a reference pathway through KEGG orthologs, so not all of it need apply to this organism.
Class: Genetic Information Processing > Transcription

Genes
* rpoA_1 (OJF2_06550): DNA-directed RNA polymerase subunit alpha [K03040; EC 2.7.7.6]
* rpoA_2 (OJF2_47870): DNA-directed RNA polymerase subunit alpha [K03040; EC 2.7.7.6]
* rpoB (OJF2_09360): DNA-directed RNA polymerase subunit beta [K03043; EC 2.7.7.6]
* rpoC (OJF2_09030): DNA-directed RNA polymerase subunit beta' [K03046; EC 2.7.7.6]
* rpoZ (OJF2_69630): DNA-directed RNA polymerase subunit omega [K03060; EC 2.7.7.6]
